MapMan bin: Protein biosynthesis > ribosome biogenesis > small ribosomal subunit (SSU) > SSU processome > pre-40S ribosomal subunit nuclear assembly > assembly factor (ENP1)
Species: Selaginella moellendorffii
Database: MapMan bin assignment (PLAZA 5.0)
Identifier: 17.1.3.2.1.5
Parent bin: Protein biosynthesis > ribosome biogenesis > small ribosomal subunit (SSU) > SSU processome > pre-40S ribosomal subunit nuclear assembly

Genes assigned to this bin (1):
- SMO358G0130
